# Vitamin digestion and absorption - Solanum pennellii
KEGG pathway spen04977
Organism: Solanum pennellii (Eukaryotes > Plants > Eudicots > Nightshade family)
Derived from the reference map by orthology, which does not show that the pathway is active here.
Class: Organismal Systems > Digestive system

[Genes]
107031521: LIMR family protein At5g01460 [K14617]
107004975: nucleobase-ascorbate transporter 11 isoform X1 [K14611]
